MapMan bin: Protein homeostasis > proteolysis > cysteine-type peptidase activities > C50-class protease separase (AESP)
Species: Aquilegia oxysepala
Database: MapMan bin assignment (PLAZA 5.0)
Identifier: 19.4.1.6
Parent bin: Protein homeostasis > proteolysis > cysteine-type peptidase activities

Genes assigned to this bin (3):
- Aqoxy3G00692
- Aqoxy3G00697
- Aqoxy7G02142
